# cell > division > plastid;protein > targeting

Organism: Chlamydomonas reinhardtii
Source: MapMan bin assignment (MapMan 3, JGI v5.5)

cell > division > plastid;protein > targeting > chloroplast (1):
CHLRE_17g729800v5

Parent bin: cell > division > plastid;protein
Child terms with annotated genes: cell > division > plastid;protein > targeting > chloroplast (1)
